Pyruvate metabolism in Staphylococcus haemolyticus R1P1
Subsystem of AGORA2 Staphylococcus haemolyticus R1P1, a genome-scale metabolic model of Staphylococcus haemolyticus R1P1, version 2.01. It holds 27 reactions and 44 genes.

1. aldehyde dehydrogenase (aminoacetaldehyde, nad[c]) (AACGLYDH), EC 1.2.1.3
   Aminoacetaldehyde + Water + Nicotinamide adenine dinucleotide <-> Glycine + 2 proton + Nicotinamide adenine dinucleotide - reduced  (cytosol)
   Genes: WP_029376675.1 or O5S_RS0105985 or WP_011274872.1 or EQ029_RS04610 [WP_011275339.1] or O5S_RS0108720 or WP_011274877.1

2. Acyl-CoA hydrolase (ACOAH)
   Acyl coenzyme A + Water <-> R total + Coenzyme A + 2 proton  (cytosol)
   Genes: EQ029_RS04815 [WP_011275382.1] or O5S_RS0105780

3. (R)-Acetoin racemase (ACTNR)
   (R)-Acetoin <-> (S)-Acetoin  (cytosol)
   Genes: rpe [WP_011275978.1] or O5S_RS0101955

4. (S)-alpha-hydroxyglutarate dehydrogenase (AHGDH)
   Nicotinamide adenine dinucleotide + (S)-2-Hydroxyglutarate <-> 2-Oxoglutarate + proton + Nicotinamide adenine dinucleotide - reduced  (cytosol)
   Genes: WP_011275500.1

5. 2-Oxogluterate synthase (AKGS), EC 1.2.4.2, 1.8.1.4, 2.3.1.61
   Carbon dioxide + Nicotinamide adenine dinucleotide - reduced + Succinyl-CoA -> 2-Oxoglutarate + Coenzyme A + Nicotinamide adenine dinucleotide  (cytosol)
   Genes: O5S_RS0109900 or O5S_RS0109895

6. alcohol dehydrogenase (glycerol) (ALCD19), EC 1.1.1.1
   D-Glyceraldehyde + proton + Nicotinamide adenine dinucleotide - reduced <-> Glycerol + Nicotinamide adenine dinucleotide  (cytosol)
   Genes: WP_016930632.1 or EQ029_RS03695 [WP_011275164.1] or O5S_RS0101195

7. Dihydroxyacetone phosphotransferase (DHAPT), EC 2.7.1.121
   glycerone + Phosphoenolpyruvate -> Dihydroxyacetone phosphate + Pyruvate  (cytosol)
   Genes: O5S_RS0104460 or O5S_RS0104460 or O5S_RS0104455 or O5S_RS0104450

8. 2-aceto-2-hydroxybutanoate synthase (ACHBS), EC 2.2.1.6
   2-Oxobutanoate + proton + Pyruvate -> (S)-2-Aceto-2-hydroxybutanoate + Carbon dioxide  (cytosol)
   Genes: WP_011274786.1 or EQ029_RS04360 [WP_011275286.1]

9. D-Lactate Dehydrogenase (LDH_D), EC 1.1.1.28
   D-lactate + Nicotinamide adenine dinucleotide <-> proton + Nicotinamide adenine dinucleotide - reduced + Pyruvate  (cytosol)
   Genes: (O5S_RS0108985 or O5S_RS0103205) or (O5S_RS0108985 or O5S_RS0103205)

10. pyruvate oxidase (POX), EC 1.2.2.2
   Water + Pyruvate + Ubiquinone-8 -> Acetate + Carbon dioxide + Ubiquinol-8  (cytosol)
   Genes: O5S_RS0109090 or O5S_RS0109090

11. acetate kinase (ACKr), EC 2.7.2.1
   Acetate + ATP <-> Acetyl phosphate + ADP  (cytosol)
   Genes: EQ029_RS05645 [WP_011275513.1] or O5S_RS0103520

12. acylphosphatase (2) (ACYP_2), EC 3.6.1.7
   Acetyl phosphate + Water -> Acetate + proton + hydrogenphosphate  (cytosol)
   Genes: O5S_RS0109845

13. Pyrophosphate:acetate phosphotransferase (PPIACPT)
   Acetate + Diphosphate -> Acetyl phosphate + hydrogenphosphate  (cytosol)
   Genes: arcC [WP_016930574.1] or O5S_RS0100700

14. phosphotransacetylase (PTAr), EC 2.3.1.8
   Acetyl-CoA + hydrogenphosphate <-> Acetyl phosphate + Coenzyme A  (cytosol)
   Genes: O5S_RS0104105 or WP_011276659.1

15. pyruvate decarboxylase (PYRDC), EC 4.1.1.1
   proton + Pyruvate -> Acetaldehyde + Carbon dioxide  (cytosol)
   Genes: (WP_011274702.1 or O5S_RS0101210) or (WP_011274702.1 or O5S_RS0101210)

16. acetaldehyde dehydrogenase (acetylating) (ACALD), EC 1.2.1.10
   Acetaldehyde + Coenzyme A + Nicotinamide adenine dinucleotide <-> Acetyl-CoA + proton + Nicotinamide adenine dinucleotide - reduced  (cytosol)

17. Acetyl-CoA:carbon-dioxide ligase (ADP-forming) (ACCOACL), EC 6.4.1.2
   Acetyl-CoA + Carboxybiotin-carboxyl-carrier protein -> Holocarboxylase (biotin covalent bound to Lys residue of apoC) + Malonyl-CoA  (cytosol)
   Genes: O5S_RS0103570 and O5S_RS0103575

18. pyruvate oxidase (PYROX), EC 1.2.3.3
   proton + O2 + hydrogenphosphate + Pyruvate -> Acetyl phosphate + Carbon dioxide + Hydrogen peroxide  (cytosol)
   Genes: EQ029_RS02095 [WP_011274844.1]

19. Hydroxyacylglutathione Hydrolase (GLYOX), EC 3.1.2.6
   Water + (R)-S-lactoylglutathionate(1-) -> Reduced glutathione + proton + D-lactate  (cytosol)
   Genes: O5S_RS0107100 or EQ029_RS06405 [WP_011275667.1]

20. D-Lactate dehydrogenase irreversible (D_LACD), EC 1.1.2.4, 1.1.2.5
   2 Ferricytochrome c + D-lactate -> 2 Ferrocytochrome C + 2 proton + Pyruvate  (cytosol)
   Genes: O5S_RS0108985 or O5S_RS0103205

21. D-lactate dehydrogenase (LDH_D2), EC 1.1.2.4
   D-lactate + Ubiquinone-8 -> Pyruvate + Ubiquinol-8  (cytosol)
   Genes: O5S_RS0103205 or O5S_RS0108985

22. Lactaldehyde Dehydrogenase (LCADi), EC 1.2.1.22
   Water + (S)-lactaldehyde + Nicotinamide adenine dinucleotide -> 2 proton + L-lactate + Nicotinamide adenine dinucleotide - reduced  (cytosol)
   Genes: O5S_RS0103195 or O5S_RS0103170

23. S lactate acetaldehyde lyase formate forming (LACL)
   L-lactate -> Acetaldehyde + Formate  (cytosol)
   Genes: O5S_RS0108800

24. L-Lactate dehydrogenase, irreversible (L_LACD)
   2 Ferricytochrome c + L-lactate -> 2 Ferrocytochrome C + 2 proton + Pyruvate  (cytosol)
   Genes: WP_016930807.1 or O5S_RS0103295

25. L-Lactate dehydrogenase (ubiquinone) (L_LACD2), EC 1.1.2.3
   L-lactate + Ubiquinone-8 -> Pyruvate + Ubiquinol-8  (cytosol)
   Genes: O5S_RS0103295 or WP_016930807.1

26. L-Lactate dehydrogenase (menaquinone) (L_LACD3), EC 1.1.2.3
   L-lactate + Menaquinone 8 -> Menaquinol 8 + Pyruvate  (cytosol)
   Genes: WP_016930807.1 or O5S_RS0103295

27. Malic Enzyme (NADP) (ME2), EC 1.1.1.40
   L-malate + Nicotinamide adenine dinucleotide phosphate -> Carbon dioxide + Nicotinamide adenine dinucleotide phosphate - reduced + Pyruvate  (cytosol)
   Genes: O5S_RS0103565